MapMan bin: Phytohormone action > ethylene > perception and signal transduction
Species: Lupinus albus
Database: MapMan bin assignment (PLAZA 5.0)
Identifier: 11.5.2
Parent bin: Phytohormone action > ethylene
Child terms with annotated genes: Phytohormone action > ethylene > perception and signal transduction > receptor protein (ETR/ERS) (7); Phytohormone action > ethylene > perception and signal transduction > receptor regulatory factor (RTE/RTH) (3); Phytohormone action > ethylene > perception and signal transduction > receptor regulatory factor (TRP1) (1); Phytohormone action > ethylene > perception and signal transduction > signal modulator (ARGOS) (5); Phytohormone action > ethylene > perception and signal transduction > signal transducer EIN2 kinase (CTR1) (3); Phytohormone action > ethylene > perception and signal transduction > signal transducer (EIN2) (2); Phytohormone action > ethylene > perception and signal transduction > EIN2-stabilizing factor (MHZ3) (1); Phytohormone action > ethylene > perception and signal transduction > signal transducer (EIN3/EIL) (11); Phytohormone action > ethylene > perception and signal transduction > EIN3-substrate-adaptor of SCF ubiquitin protein ligase complex (EBF) (6)

Phytohormone action > ethylene > perception and signal transduction > receptor protein (ETR/ERS) (7):
Lalb_Chr02g0150591 Lalb_Chr03g0033751 Lalb_Chr03g0037051 Lalb_Chr04g0259871 Lalb_Chr18g0044061 Lalb_Chr19g0131841 Lalb_Chr21g0309341

Phytohormone action > ethylene > perception and signal transduction > receptor regulatory factor (RTE/RTH) (3):
Lalb_Chr05g0212601, Lalb_Chr09g0322081, Lalb_Chr14g0367701

Phytohormone action > ethylene > perception and signal transduction > receptor regulatory factor (TRP1) (1):
Lalb_Chr07g0193951

Phytohormone action > ethylene > perception and signal transduction > signal modulator (ARGOS) (5):
Lalb_Chr02g0156561, Lalb_Chr04g0264141, Lalb_Chr20g0110201, Lalb_Chr20g0110211, Lalb_Chr22g0357381

Phytohormone action > ethylene > perception and signal transduction > signal transducer EIN2 kinase (CTR1) (3):
Lalb_Chr02g0155131, Lalb_Chr25g0288691, Lalb_Chr06g0173371

Phytohormone action > ethylene > perception and signal transduction > signal transducer (EIN2) (2):
- Lalb_Chr01g0018771
- Lalb_Chr25g0289091

Phytohormone action > ethylene > perception and signal transduction > EIN2-stabilizing factor (MHZ3) (1):
- Lalb_Chr22g0355491

Phytohormone action > ethylene > perception and signal transduction > signal transducer (EIN3/EIL) (11):
- Lalb_Chr04g0257581
- Lalb_Chr03g0032421
- Lalb_Chr19g0132691
- Lalb_Chr19g0138241
- Lalb_Chr22g0352271
- Lalb_Chr14g0372281
- Lalb_Chr10g0105921
- Lalb_Chr17g0347541
- Lalb_Chr04g0249691
- Lalb_Chr15g0079331
- Lalb_Chr24g0396951

Phytohormone action > ethylene > perception and signal transduction > EIN3-substrate-adaptor of SCF ubiquitin protein ligase complex (EBF) (6):
- Lalb_Chr07g0179011
- Lalb_Chr08g0244081
- Lalb_Chr11g0063741
- Lalb_Chr13g0301801
- Lalb_Chr22g0361481
- Lalb_Chr23g0268531
